Complex: Predicted complex BCP1-RPL23B
Organism: Saccharomyces cerevisiae S288C
Complex Portal accession: CPX-27950

Components:
RPL23B (Large ribosomal subunit protein uL14B, UniProt P0CX42)
BCP1 (Protein BCP1, UniProt Q06338)

Evidence: machine learning method evidence used in automatic assertion (ECO:0008004)